A KEGG organism pathway
Organism: Gloeobacter violaceus (Prokaryotes > Bacteria > Cyanobacteriota > Gloeobacter)
The steps and any description are KEGG's general ones. This genome's genes are matched to them by orthology.

[Reaction sequence 1]
Step 1: CO2 + D-Ribulose 1,5-bisphosphate => 3-Phospho-D-glycerate. D-Ribulose 1,5-bisphosphate + CO2 + H2O <=> 2 3-Phospho-D-glycerate (R00024, EC 4.1.1.39). Catalysed by ribulose-bisphosphate carboxylase large chain: rbcL (glr2156); ribulose-bisphosphate carboxylase small chain: rbcS (glr2158).
Step 2: 3-Phospho-D-glycerate => 3-Phospho-D-glyceroyl phosphate. ATP + 3-Phospho-D-glycerate <=> ADP + 3-Phospho-D-glyceroyl phosphate (R01512, EC 2.7.2.3). Catalysed by phosphoglycerate kinase: pgk (glr2313).
Step 3: 3-Phospho-D-glyceroyl phosphate => D-Glyceraldehyde 3-phosphate. D-Glyceraldehyde 3-phosphate + Orthophosphate + NAD+ <=> 3-Phospho-D-glyceroyl phosphate + NADH + H+ (R01061, EC 1.2.1.12, 1.2.1.59). Catalysed by glyceraldehyde 3-phosphate dehydrogenase (phosphorylating): gap1 (gll3325); glyceraldehyde-3-phosphate dehydrogenase (NAD(P)+) (phosphorylating): gap1 (glr0530). Alternatively: D-Glyceraldehyde 3-phosphate + Orthophosphate + NADP+ <=> 3-Phospho-D-glyceroyl phosphate + NADPH + H+ (R01063, EC 1.2.1.59). Catalysed by glyceraldehyde-3-phosphate dehydrogenase (NAD(P)+) (phosphorylating): gap1.
Step 4: D-Glyceraldehyde 3-phosphate <=> Glycerone phosphate (R01015, EC 5.3.1.1). Catalysed by triosephosphate isomerase (TIM): tpi (gll1040).
Step 5: D-Glyceraldehyde 3-phosphate + Glycerone phosphate => D-Fructose 1,6-bisphosphate. D-Fructose 1,6-bisphosphate <=> Glycerone phosphate + D-Glyceraldehyde 3-phosphate (R01068, EC 4.1.2.13). Catalysed by fructose-bisphosphate aldolase, class II: fda (gll0752); fructose-bisphosphate aldolase, class I: fda (gll1025).
Step 6: D-Fructose 1,6-bisphosphate => D-Fructose 6-phosphate. D-Fructose 1,6-bisphosphate + H2O <=> D-Fructose 6-phosphate + Orthophosphate (R00762, EC 3.1.3.11). Catalysed by fructose-1,6-bisphosphatase I: fbp (glr3129); fructose-1,6-bisphosphatase II / sedoheptulose-1,7-bisphosphatase: fbp (glr3342).
Step 7: D-Fructose 6-phosphate + D-Glyceraldehyde 3-phosphate <=> D-Erythrose 4-phosphate + D-Xylulose 5-phosphate (R01067, EC 2.2.1.1). Catalysed by transketolase: glr2297.
Step 8: D-Erythrose 4-phosphate + Glycerone phosphate => Sedoheptulose 1,7-bisphosphate. Sedoheptulose 1,7-bisphosphate <=> Glycerone phosphate + D-Erythrose 4-phosphate (R01829, EC 4.1.2.13). Catalysed by fructose-bisphosphate aldolase, class II: fda; fructose-bisphosphate aldolase, class I: fda.
Step 9: From the product of step 7: D-Erythrose 4-phosphate + D-Fructose 6-phosphate => Sedoheptulose 7-phosphate + D-Glyceraldehyde 3-phosphate. Sedoheptulose 7-phosphate + D-Glyceraldehyde 3-phosphate <=> D-Erythrose 4-phosphate + D-Fructose 6-phosphate (R08575, EC 2.2.1.2). Catalysed by transaldolase: gll1597, glr3377.
Step 10: From the product of step 8: Sedoheptulose 1,7-bisphosphate => Sedoheptulose 7-phosphate. Sedoheptulose 1,7-bisphosphate + H2O <=> Sedoheptulose 7-phosphate + Orthophosphate (R01845, EC 3.1.3.11, 3.1.3.37). Catalysed by fructose-1,6-bisphosphatase II / sedoheptulose-1,7-bisphosphatase: fbp.
Step 11: Sedoheptulose 7-phosphate + D-Glyceraldehyde 3-phosphate <=> D-Ribose 5-phosphate + D-Xylulose 5-phosphate (R01641, EC 2.2.1.1). Catalysed by transketolase: glr2297.
Step 12: D-Ribose 5-phosphate <=> D-Ribulose 5-phosphate (R01056, EC 5.3.1.6). Catalysed by ribose 5-phosphate isomerase A: rpiA (gll0030); ribose 5-phosphate isomerase B: gll1688.
Step 13: From the product of step 11: D-Xylulose 5-phosphate => D-Ribulose 5-phosphate. D-Ribulose 5-phosphate <=> D-Xylulose 5-phosphate (R01529, EC 5.1.3.1). Catalysed by ribulose-phosphate 3-epimerase: gll3548.
Step 14: D-Ribulose 5-phosphate => D-Ribulose 1,5-bisphosphate. ATP + D-Ribulose 5-phosphate <=> ADP + D-Ribulose 1,5-bisphosphate (R01523, EC 2.7.1.19). Catalysed by phosphoribulokinase: prk (gll2122), prk (glr2296), prk (glr4424).

[Reaction sequence 2]
Step 1: Phosphoenolpyruvate + CO2 => Oxaloacetate. Orthophosphate + Oxaloacetate <=> H2O + Phosphoenolpyruvate + CO2 (R00345, EC 4.1.1.31). Catalysed by phosphoenolpyruvate carboxylase: ppc (gll0414).
Step 2: Oxaloacetate => (S)-Malate. (S)-Malate + NAD+ <=> Oxaloacetate + NADH + H+ (R00342, EC 1.1.1.37). Catalysed by malate dehydrogenase: gll2542.

This pathway is Carbon fixation in photosynthetic organisms - Gloeobacter violaceus.
KEGG pathway gvi00710
Class: Metabolism > Energy metabolism

[Modules complete in this genome]
- CAM (Crassulacean acid metabolism), dark (M00168)
- Reductive pentose phosphate cycle (Calvin cycle) (M00165)
